Pyridoxal phosphate biosynthesis in Bdellovibrio bacteriovorus HD100

Genome GCF_000196175.1 (Bdellovibrionota); 4 of 8 orthologous groups present.

- PdxB, 4-phosphoerythronate dehydrogenase (COG1052; EC 1.1.1.290): BD_RS14640 (WP_011165554.1, 319 aa)
- pdxA, 4-hydroxy-L-threonine phosphate dehydrogenase PdxA (COG1995; EC 1.1.1.262): BD_RS00075 (WP_011162640.1, 316 aa)
- pdxJ, Pyridoxine 5'-phosphate synthase PdxJ (COG0854; EC 2.6.99.2): BD_RS08790 (WP_011164385.1, 241 aa)
- pdxH, Pyridoxine/pyridoxamine 5'-phosphate oxidase (COG0259; EC 1.4.3.5): BD_RS11725 (WP_011164967.1, 196 aa)
Not found in this genome: dxs (COG1154), pdxK (COG2240), SNZ1 (COG0214), SNZ2 (COG0311)
